One subsystem of AGORA2 Eubacterium pyruvativorans KHPC4, a genome-scale metabolic model of Eubacterium pyruvativorans KHPC4, version 2.01: 10 reactions and 8 genes.

1. acyl-carrier protein synthase, EC 2.7.8.7
   apoprotein + CoA -> acyl carrier protein + H+ + adenosine 3,5-bismonophosphate(4-)  (cytosol)

2. 3-methyl-2-oxobutanoate hydroxymethyltransferase, EC 2.1.2.11
   3-methyl-2-oxobutanoate + H2O + 5,10-Methylenetetrahydrofolate -> 2-Dehydropantoate + 5,6,7,8-Tetrahydrofolate  (cytosol)
   Genes: BM268_RS07165

3. 2 dehydropantoate 2 reductase, EC 1.1.1.169
   2-Dehydropantoate + H+ + NADPH <-> NADP+ + (R)-Pantoate  (cytosol)
   Genes: BM268_RS02725 or BM268_RS05340

4. pantothenate synthase, EC 6.3.2.1
   beta-alanine + ATP + (R)-Pantoate -> AMP + H+ + (R)-Pantothenate + Diphosphate  (cytosol)
   Genes: BM268_RS00575

5. Pantothenate Kinase, EC 2.7.1.33
   ATP + (R)-Pantothenate -> D-4-Phosphopantothenate + ADP + H+  (cytosol)
   Genes: BM268_RS08265

6. Phosphopantothenate-Cysteine Ligase, EC 6.3.2.-, 6.3.2.5
   D-4-Phosphopantothenate + ATP + L-cysteine -> N-((R)-4-Phosphopantothenoyl)-L-cysteine + AMP + H+ + Diphosphate  (cytosol)
   Genes: BM268_RS03620

7. Phosphopantothenoylcysteine Decarboxylase, EC 4.1.1.36
   N-((R)-4-Phosphopantothenoyl)-L-cysteine + H+ -> CO2 + Pantetheine 4-phosphate  (cytosol)
   Genes: BM268_RS03620 and BM268_RS03620

8. Phosphopantetheine Adenylyltransferase (Ec 2.7.7.3)
   ATP + H+ + Pantetheine 4-phosphate -> Dephospho-CoA + Diphosphate  (cytosol)
   Genes: BM268_RS01275

9. Dephospho Coenzyme A Kinase, EC 2.7.1.24
   ATP + Dephospho-CoA -> ADP + CoA + H+  (cytosol)
   Genes: BM268_RS01520

10. (R)-4-Phosphopantothenate:L-Cysteine Ligase Ec:6.3.2.5
   D-4-Phosphopantothenate + CTP + L-cysteine -> N-((R)-4-Phosphopantothenoyl)-L-cysteine + CMP + H+ + Diphosphate  (cytosol)
   Genes: BM268_RS03620

Subsystem: CoA synthesis